Organism: Saccharum spontaneum
Source: MapMan bin assignment (PLAZA 5.0)

Genes assigned to this bin (1):
- Sspon.01G0039270-2D

MapMan bin: Solute transport > carrier-mediated transport > CDF superfamily > CDF family > iron/zinc cation transporter (Fe/Zn-CDF)
Identifier: 24.2.9.2.1
Parent bin: Solute transport > carrier-mediated transport > CDF superfamily > CDF family
